Organism: Nonlabens arenilitoris. Proteins placed by automatic annotation (unreviewed entries).

Member: mannonate dehydratase (EC 4.2.1.8). Genes: uxuA (BST92_00920, A0A2S7U850), uxuA (BST92_01805, A0A2S7U873)
  D-mannonate = 2-dehydro-3-deoxy-D-gluconate + H2O [RHEA:20097]
Member: glucuronate isomerase (EC 5.3.1.12). Genes: uxaC (BST92_00955, A0A2S7U7U7), uxaC (BST92_01760, A0A2S7UE10)
  aldehydo-D-galacturonate = keto-D-tagaturonate [RHEA:27702]
  D-glucuronate = D-fructuronate [RHEA:13049]

Pathway: pentose and glucuronate interconversion (carbohydrate metabolism) in Nonlabens arenilitoris.
